CDP-diacylglycerol biosynthesis in Limosilactobacillus albertensis

Class: Phospholipid metabolism. Proteins placed by automatic annotation (unreviewed entries).

Sub-pathway: CDP-diacylglycerol from sn-glycerol 3-phosphate
Step 3 of 3: phosphatidate cytidylyltransferase (EC 2.7.7.41). Genes: H5S40_03640 (A0A7W3TQW9)
  a 1,2-diacyl-sn-glycero-3-phosphate + CTP + H(+) = a CDP-1,2-diacyl-sn-glycerol + diphosphate [RHEA:16229]
